L-threonine biosynthesis in Streptomyces spinoverrucosus

Class: Amino-acid biosynthesis. Proteins placed by automatic annotation (unreviewed entries).

Sub-pathway: L-threonine from L-aspartate
Step 1 of 5: aspartate kinase (EC 2.7.2.4). Genes: SSP24_40060 (A0A4Y3VKU4)
  L-aspartate + ATP = 4-phospho-L-aspartate + ADP [RHEA:23776]
Step 2 of 5: aspartate-semialdehyde dehydrogenase (EC 1.2.1.11). Genes: asd_1 (SSP24_40070, A0A4Y3VGX9), asd_2 (SSP24_49460, A0A4Y3VNF3)
  L-aspartate 4-semialdehyde + phosphate + NADP(+) = 4-phospho-L-aspartate + NADPH + H(+) [RHEA:24284]
Step 3 of 5: homoserine dehydrogenase (EC 1.1.1.3). Genes: SSP24_61520 (A0A4Y3VNQ6)
  L-homoserine + NAD(+) = L-aspartate 4-semialdehyde + NADH + H(+) [RHEA:15757]
  L-homoserine + NADP(+) = L-aspartate 4-semialdehyde + NADPH + H(+) [RHEA:15761]
Step 4 of 5: homoserine kinase (EC 2.7.1.39). Genes: thrB (SSP24_61500, A0A4Y3VR39)
  L-homoserine + ATP = O-phospho-L-homoserine + ADP + H(+) [RHEA:13985]
Step 5 of 5: threonine synthase (EC 4.2.3.1). Genes: SSP24_61510 (A0A4Y3VU74)
  O-phospho-L-homoserine + H2O = L-threonine + phosphate [RHEA:10840]
